Lipoprotein biosynthesis (signal peptide cleavage) in Albimonas pacifica

Class: Protein modification. Proteins placed by automatic annotation (unreviewed entries).

Other members. Genes: lspA (SAMN05216258_103290, A0A1I3ECF0)
